L-histidine biosynthesis in Puccinia coronata f. sp. avenae

Class: Amino-acid biosynthesis. Proteins placed by automatic annotation (unreviewed entries).

Sub-pathway: L-histidine from 5-phospho-alpha-D-ribose 1-diphosphate
Step 1 of 9: ATP phosphoribosyltransferase (EC 2.4.2.17). Genes: PCANC_13569 (A0A2N5UBQ6)
  1-(5-phospho-beta-D-ribosyl)-ATP + diphosphate = 5-phospho-alpha-D-ribose 1-diphosphate + ATP [RHEA:18473]
Step 3 of 9: phosphoribosyl-AMP cyclohydrolase (EC 3.5.4.19). Genes: PCANC_28280 (A0A2N5TIR9)
  1-(5-phospho-beta-D-ribosyl)-5'-AMP + H2O = 1-(5-phospho-beta-D-ribosyl)-5-[(5-phospho-beta-D-ribosylamino)methylideneamino]imidazole-4-carboxamide [RHEA:20049]
Step 3 of 9: phosphoribosyl-AMP cyclohydrolase (EC 3.5.4.19); phosphoribosyl-ATP diphosphatase (EC 3.6.1.31); histidinol dehydrogenase (EC 1.1.1.23). Genes: PCANC_27309 (A0A2N5TGM5)
  1-(5-phospho-beta-D-ribosyl)-5'-AMP + H2O = 1-(5-phospho-beta-D-ribosyl)-5-[(5-phospho-beta-D-ribosylamino)methylideneamino]imidazole-4-carboxamide [RHEA:20049]
  1-(5-phospho-beta-D-ribosyl)-ATP + H2O = 1-(5-phospho-beta-D-ribosyl)-5'-AMP + diphosphate + H(+) [RHEA:22828]
  L-histidinol + 2 NAD(+) + H2O = L-histidine + 2 NADH + 3 H(+) [RHEA:20641]
Step 4 of 9: 1-(5-phosphoribosyl)-5-[(5-phosphoribosylamino)methylideneamino]imidazole-4-carboxamide isomerase (EC 5.3.1.16). Genes: PCANC_09009 (A0A2N5VHS6)
  1-(5-phospho-beta-D-ribosyl)-5-[(5-phospho-beta-D-ribosylamino)methylideneamino]imidazole-4-carboxamide = 5-[(5-phospho-1-deoxy-D-ribulos-1-ylimino)methylamino]-1-(5-phospho-beta-D-ribosyl)imidazole-4-carboxamide [RHEA:15469]
Step 5 of 9: imidazole glycerol-phosphate synthase (EC 4.3.2.10); glutaminase (EC 3.5.1.2). Genes: PCANC_09678 (A0A2N5UZF4)
  5-[(5-phospho-1-deoxy-D-ribulos-1-ylimino)methylamino]-1-(5-phospho-beta-D-ribosyl)imidazole-4-carboxamide + L-glutamine = D-erythro-1-(imidazol-4-yl)glycerol 3-phosphate + 5-amino-1-(5-phospho-beta-D-ribosyl)imidazole-4-carboxamide + L-glutamate + H(+) [RHEA:24793]
  L-glutamine + H2O = L-glutamate + NH4(+) [RHEA:15889]
Step 6 of 9: imidazoleglycerol-phosphate dehydratase (EC 4.2.1.19). Genes: PCANC_27809 (A0A2N5RX94), PCANC_13616 (A0A2N5TUZ7)
  D-erythro-1-(imidazol-4-yl)glycerol 3-phosphate = 3-(imidazol-4-yl)-2-oxopropyl phosphate + H2O [RHEA:11040]
Step 8 of 9: histidinol-phosphatase (EC 3.1.3.15). Genes: PCANC_20503 (A0A2N5SCU2), PCANC_07923 (A0A2N5UYI9)
  L-histidinol phosphate + H2O = L-histidinol + phosphate [RHEA:14465]
